Organism: Canis familiaris

Inferred computationally, by protein orthology, from the curated human pathway; names of forms and residue numbers follow that pathway's proteins.

Steps, following the curated links (steps without a link are placed after those that make their inputs):

Step 1: Vamp And trans-Golgi Network AP-1 Binding Coupled With Cargo Capture On Lysosome Vesicle Destined Golgi Membrane
Inputs: Vamp [Golgi membrane] + AP-1 Complex [cytosol] + ARRB1 [cytosol] + Lysosome Destined Cargo [Golgi lumen] + Arf1-GTP [Golgi membrane] + Lysosome Destined Cargo [Golgi membrane]
Outputs: Lysosome Destined Cargo:AP-1:Arf1-GTP:beta-Arrestin-1:Vamp Complex [Golgi membrane]
Where:
  Vamp = any of VAMP2, VAMP7, VAMP8
  AP-1 Complex = complex of AP1G1, AP-1 mu, AP1B1, AP-1 sigma
  AP-1 mu = any of AP1M1, AP1M2
  AP-1 sigma = any of AP1S1, LOC119868747
  Lysosome Destined Cargo = any of CTSZ, DNASE2, TXNDC5, GNS
  Arf1-GTP = complex of ARF1, GTP
  Lysosome Destined Cargo:AP-1:Arf1-GTP:beta-Arrestin-1:Vamp Complex = complex of Vamp, AP-1 Complex, Lysosome Destined Cargo, ARRB1, Arf1-GTP, Lysosome Destined Cargo
PMID: 11994746, 17116749, 11694590
Follows, from another pathway: trans-Golgi Network Coat Activation
Followed by: step 2

Step 2: trans-Golgi Network Lysosome Vesicle Destined Membrane Coat Assembly
Inputs: 52 Lysosome Destined Cargo:AP-1:Arf1-GTP:beta-Arrestin-1:Vamp Complex [Golgi membrane] + SH3GL2 [cytosol] + 48 Clathrin Triskelion [cytosol] + DNM2 (QTRT1) [cytosol]
Outputs: Lysosome Destined Cargo:AP-1:Beta-arrestin:Vamp:Clathrin Triskelion:Dynamin:Endophilin Complex [Golgi membrane] + 52 Arf1-GDP [cytosol] + 52 Pi [cytosol]
Where:
  Clathrin Triskelion = complex of 3 CLTC-1, 3 CLTA
  Lysosome Destined Cargo:AP-1:Beta-arrestin:Vamp:Clathrin Triskelion:Dynamin:Endophilin Complex = complex of 52 Lysosome Destined Cargo:AP-1:beta-Arrestin-1:Vamp Complex, DNM2 (QTRT1), 48 Clathrin Triskelion, SH3GL2
  Lysosome Destined Cargo:AP-1:beta-Arrestin-1:Vamp Complex = complex of Vamp, AP-1 Complex, Lysosome Destined Cargo, ARRB1, Lysosome Destined Cargo
  Arf1-GDP = complex of ARF1, GDP
PMID: 11994746, 10394364
Followed by: step 3

Step 3: trans-Golgi Network Lysosomal Vesicle Scission
Inputs: Lysosome Destined Cargo:AP-1:Beta-arrestin:Vamp:Clathrin Triskelion:Dynamin:Endophilin Complex [Golgi membrane] + GTP [cytosol]
Outputs: SH3GL2 [cytosol] + GDP [cytosol] + Pi [cytosol] + Lysosome Cargo:AP-1:Beta-arrestin:Clathrin Triskelion:Vamp Complex [lysosomal membrane] + DNM2 (QTRT1) [cytosol]
Catalyst: Lysosome Destined Cargo:AP-1:Beta-arrestin:Vamp:Clathrin Triskelion:Dynamin:Endophilin Complex [Golgi membrane], GTPase activity (active unit: DNM2 (QTRT1)) (EC 3.6.5.-)
Where:
  Lysosome Cargo:AP-1:Beta-arrestin:Clathrin Triskelion:Vamp Complex = complex of 52 Lysosome Cargo, 52 Lysosome Cargo, 48 Clathrin Triskelion, 52 Vamp, 52 AP-1 Complex, 52 ARRB1
  Lysosome Cargo = any of CTSZ, DNASE2, TXNDC5, GNS
PMID: 11994746, 11604418, 8670264
Followed by: step 4

Step 4: trans-Golgi Network Derived Lysosomal Vesicle Uncoating
Inputs: HSC70:Auxillin Complex [cytosol] + ATP [cytosol] + Lysosome Cargo:AP-1:Beta-arrestin:Clathrin Triskelion:Vamp Complex [lysosomal membrane]
Outputs: 52 Lysosome Cargo [lysosomal lumen] + 48 Clathrin Triskelion [cytosol] + 52 Lysosome Cargo [lysosomal membrane] + 52 AP-1 Complex [cytosol] + HSC70:Auxillin Complex [cytosol] + 52 ARRB1 [cytosol] + 52 Vamp [lysosomal membrane] + Pi [cytosol] + ADP [cytosol]
Where:
  HSC70:Auxillin Complex = complex of DNAJC6, Homologues of HSPA8
  Homologues of HSPA8 = any of HSPA8, LOC119873859
PMID: 11994746, 17116749, 8374173, 16155256, 8524399
Leads on, in another pathway, to: Vamp7 associated Lysosome to Plasma membrane transport

Step 5: AP4 binds APP
Inputs: AP4 + APP(18-770)
Outputs: AP4:APP
Takes place in: trans-Golgi network membrane
Where:
  AP4 = complex of AP4B1, AP4M1, AP4E1, AP4S1
  AP4:APP = complex of AP4, APP(18-770)
PMID: 21620353, 11139587, 20230749, 19559397, 10436028

Step 6: AP4 transports APP from trans-Golgi network to endosome lumen
Inputs: AP4:APP [trans-Golgi network membrane]
Outputs: AP4:APP [endosome lumen]
Catalyst: AP4:APP [trans-Golgi network membrane], transmembrane protein transporter activity (active unit: AP4M1)
PMID: 20230749

Step 7: CLAT:AP1:CLVS bind PI(3,5)P2
Inputs: PI(3,5)P2 [lysosomal membrane] + CLAT:AP1:CLVS [trans-Golgi network membrane]
Outputs: CLAT:AP1:CLVS:PI(3,5)P2 [clathrin-coated endocytic vesicle]
Where:
  PI(3,5)P2 = 1-phosphatidyl-1D-myo-inositol 3,5-bisphosphate(5-)
  CLAT:AP1:CLVS = complex of CLVS1,2, 3xCLTC:3(CLTA,B), AP-1 Complex
  CLVS1,2 = any of CLVS1, CLVS2
  3xCLTC:3(CLTA,B) = complex of 3 CLTC-1, 3 CLTA,B
  CLTA,B = any of CLTA, CLTB
  CLAT:AP1:CLVS:PI(3,5)P2 = complex of PI(3,5)P2, CLAT:AP1:CLVS
PMID: 19651769

Step 8: AP1G2 binds HGS and CHMP2A
Inputs: HGS [cytosol] + AP1G2 [Golgi membrane] + CHMP2A [cytosol]
Outputs: AP1G2:HGS:CHMP2A [Golgi membrane]
Where:
  AP1G2:HGS:CHMP2A = complex of HGS, AP1G2, CHMP2A
PMID: 16867982, 20708039, 11333915, 9733768

Members (35): AP1B1, AP1G1, AP1G2, AP1M1, AP1M2, AP1S1, AP4B1, AP4E1, AP4M1, AP4S1, APP, ARF1, ARRB1, BLOC1S1, CHMP2A, CLTA, CLTB, CLTC, CLVS1, CLVS2, CTSZ, DNAJC6, DNASE2, GNS, HGS, HSPA8, LOC119868747, LOC119873859, M6PR, QTRT1, SH3GL2, TXNDC5, VAMP2, VAMP7, VAMP8

Pathway: Lysosome Vesicle Biogenesis
Reactome R-CFA-432720

Part of: trans-Golgi Network Vesicle Budding